Carbon fixation in photosynthetic organisms - Chlamydomonas reinhardtii
KEGG pathway cre00710
Organism: Chlamydomonas reinhardtii (Eukaryotes > Plants > Green algae > Chlorophyceae)
Genes are placed on KEGG's reference pathway by orthology. The organism may not use every step.
Class: Metabolism > Energy metabolism

[Reductive pentose phosphate cycle (Calvin cycle) (module M00165, complete in this genome)]
(1) CO2 + D-Ribulose 1,5-bisphosphate => 3-Phospho-D-glycerate. D-Ribulose 1,5-bisphosphate + CO2 + H2O <=> 2 3-Phospho-D-glycerate (R00024, EC 4.1.1.39). Catalysed by ribulose-bisphosphate carboxylase large chain: rbcL (ChreCp049); ribulose-bisphosphate carboxylase small chain: CHLRE_02g120100v5, CHLRE_02g120150v5, CHLRE_02g120200v5.
(2) 3-Phospho-D-glycerate => 3-Phospho-D-glyceroyl phosphate. ATP + 3-Phospho-D-glycerate <=> ADP + 3-Phospho-D-glyceroyl phosphate (R01512, EC 2.7.2.3). Catalysed by phosphoglycerate kinase: CHLRE_11g467770v5.
(3) 3-Phospho-D-glyceroyl phosphate => D-Glyceraldehyde 3-phosphate. D-Glyceraldehyde 3-phosphate + Orthophosphate + NAD+ <=> 3-Phospho-D-glyceroyl phosphate + NADH + H+ (R01061, EC 1.2.1.12). Catalysed by glyceraldehyde 3-phosphate dehydrogenase (phosphorylating): CHLRE_12g485150v5. Alternatively: D-Glyceraldehyde 3-phosphate + Orthophosphate + NADP+ <=> 3-Phospho-D-glyceroyl phosphate + NADPH + H+ (R01063, EC 1.2.1.13). Catalysed by glyceraldehyde-3-phosphate dehydrogenase (NADP+) (phosphorylating): CHLRE_01g010900v5.
(4) D-Glyceraldehyde 3-phosphate <=> Glycerone phosphate (R01015, EC 5.3.1.1). Catalysed by triosephosphate isomerase (TIM): CHLRE_01g029300v5.
(5) D-Glyceraldehyde 3-phosphate + Glycerone phosphate => D-Fructose 1,6-bisphosphate. D-Fructose 1,6-bisphosphate <=> Glycerone phosphate + D-Glyceraldehyde 3-phosphate (R01068, EC 4.1.2.13). Catalysed by fructose-bisphosphate aldolase, class I: CHLRE_01g006950v5, CHLRE_05g234550v5, CHLRE_02g093450v5, CHLRE_02g115650v5.
(6) D-Fructose 1,6-bisphosphate => D-Fructose 6-phosphate. D-Fructose 1,6-bisphosphate + H2O <=> D-Fructose 6-phosphate + Orthophosphate (R00762, EC 3.1.3.11). Catalysed by fructose-1,6-bisphosphatase I: CHLRE_12g510650v5.
(7) D-Fructose 6-phosphate + D-Glyceraldehyde 3-phosphate <=> D-Erythrose 4-phosphate + D-Xylulose 5-phosphate (R01067, EC 2.2.1.1). Catalysed by transketolase: CHLRE_02g080200v5.
(8) D-Erythrose 4-phosphate + Glycerone phosphate => Sedoheptulose 1,7-bisphosphate. Sedoheptulose 1,7-bisphosphate <=> Glycerone phosphate + D-Erythrose 4-phosphate (R01829, EC 4.1.2.13). Catalysed by fructose-bisphosphate aldolase, class I: CHLRE_01g006950v5, CHLRE_05g234550v5, CHLRE_02g093450v5, CHLRE_02g115650v5.
(9) From the product of step 7: D-Erythrose 4-phosphate + D-Fructose 6-phosphate => Sedoheptulose 7-phosphate + D-Glyceraldehyde 3-phosphate. Sedoheptulose 7-phosphate + D-Glyceraldehyde 3-phosphate <=> D-Erythrose 4-phosphate + D-Fructose 6-phosphate (R08575, EC 2.2.1.2). Catalysed by transaldolase: CHLRE_14g630847v5, CHLRE_17g728900v5.
(10) From the product of step 8: Sedoheptulose 1,7-bisphosphate => Sedoheptulose 7-phosphate. Sedoheptulose 1,7-bisphosphate + H2O <=> Sedoheptulose 7-phosphate + Orthophosphate (R01845, EC 3.1.3.37). Catalysed by sedoheptulose-bisphosphatase: CHLRE_17g699600v5, CHLRE_03g185550v5.
(11) Sedoheptulose 7-phosphate + D-Glyceraldehyde 3-phosphate <=> D-Ribose 5-phosphate + D-Xylulose 5-phosphate (R01641, EC 2.2.1.1). Catalysed by transketolase: CHLRE_02g080200v5.
(12) D-Ribose 5-phosphate <=> D-Ribulose 5-phosphate (R01056, EC 5.3.1.6). Catalysed by ribose 5-phosphate isomerase A: CHLRE_07g314600v5, CHLRE_03g187450v5.
(13) From the product of step 11: D-Xylulose 5-phosphate => D-Ribulose 5-phosphate. D-Ribulose 5-phosphate <=> D-Xylulose 5-phosphate (R01529, EC 5.1.3.1). Catalysed by ribulose-phosphate 3-epimerase: CHLRE_12g511900v5, CHLRE_02g116450v5.
(14) D-Ribulose 5-phosphate => D-Ribulose 1,5-bisphosphate. ATP + D-Ribulose 5-phosphate <=> ADP + D-Ribulose 1,5-bisphosphate (R01523, EC 2.7.1.19). Catalysed by phosphoribulokinase: CHLRE_12g554800v5.

[C4-dicarboxylic acid cycle, NAD - malic enzyme type (module M00171, complete in this genome)]
(1) Phosphoenolpyruvate => Oxaloacetate. Orthophosphate + Oxaloacetate <=> H2O + Phosphoenolpyruvate + CO2 (R00345, EC 4.1.1.31). Catalysed by phosphoenolpyruvate carboxylase: CHLRE_11g476325v5, CHLRE_16g673852v5.
(2) Oxaloacetate <=> L-Aspartate. L-Aspartate + 2-Oxoglutarate <=> Oxaloacetate + L-Glutamate (R00355, EC 2.6.1.1). Catalysed by aspartate aminotransferase, cytoplasmic: CHLRE_09g387726v5; aspartate aminotransferase, mitochondrial: CHLRE_06g257950v5.
(3) L-Aspartate <=> Oxaloacetate. Reaction R00355 (CHLRE_09g387726v5, CHLRE_06g257950v5), as in step 2 of module M00171.
(4) Oxaloacetate => (S)-Malate. (S)-Malate + NAD+ <=> Oxaloacetate + NADH + H+ (R00342, EC 1.1.1.37). Catalysed by malate dehydrogenase: CHLRE_02g145800v5; malate dehydrogenase: CHLRE_10g423250v5, CHLRE_03g194850v5, CHLRE_12g483950v5.
(5) (S)-Malate => Pyruvate. (S)-Malate + NAD+ <=> Pyruvate + CO2 + NADH + H+ (R00214, EC 1.1.1.39). Catalysed by malate dehydrogenase (decarboxylating): CHLRE_06g268750v5.
(6) Pyruvate <=> L-Alanine. L-Alanine + 2-Oxoglutarate <=> Pyruvate + L-Glutamate (R00258, EC 2.6.1.2). Catalysed by alanine transaminase: CHLRE_06g284700v5; glutamate--glyoxylate aminotransferase: CHLRE_10g451950v5.
(7) L-Alanine <=> Pyruvate. Reaction R00258 (CHLRE_06g284700v5, CHLRE_10g451950v5), as in step 6 of module M00171.
(8) Pyruvate => Phosphoenolpyruvate. ATP + Pyruvate + Orthophosphate <=> AMP + Phosphoenolpyruvate + Diphosphate (R00206, EC 2.7.9.1). Catalysed by pyruvate, orthophosphate dikinase: CHLRE_10g424750v5, CHLRE_17g734548v5.

[C4-dicarboxylic acid cycle, NADP - malic enzyme type (module M00172, complete in this genome)]
(1) Phosphoenolpyruvate => Oxaloacetate. Reaction R00345 (CHLRE_11g476325v5, CHLRE_16g673852v5), as in step 1 of module M00171.
(2) Oxaloacetate => (S)-Malate. (S)-Malate + NADP+ <=> Oxaloacetate + NADPH + H+ (R00343, EC 1.1.1.82). Catalysed by malate dehydrogenase (NADP+): CHLRE_09g410700v5.
(3) (S)-Malate <=> Pyruvate + CO2. (S)-Malate + NADP+ <=> Pyruvate + CO2 + NADPH + H+ (R00216, EC 1.1.1.40). Catalysed by malate dehydrogenase (oxaloacetate-decarboxylating)(NADP+): CHLRE_06g251400v5, CHLRE_14g629750v5, CHLRE_01g022500v5, CHLRE_14g628650v5, CHLRE_14g629700v5.
(4) Pyruvate => Phosphoenolpyruvate. Reaction R00206 (CHLRE_10g424750v5, CHLRE_17g734548v5), as in step 8 of module M00171.

[Further reactions]
- Oxaloacetate => Phosphoenolpyruvate. ATP + Oxaloacetate <=> ADP + Phosphoenolpyruvate + CO2 (R00341, EC 4.1.1.49). Catalysed by phosphoenolpyruvate carboxykinase (ATP): CHLRE_02g141400v5.

[Compounds on the reference map, across all species]
H2O; CO2; Pyruvate; Oxaloacetate; L-Alanine; L-Aspartate; Phosphoenolpyruvate; D-Fructose 6-phosphate; Glycerone phosphate; D-Ribose 5-phosphate; D-Glyceraldehyde 3-phosphate; (S)-Malate; 3-Phospho-D-glycerate; D-Ribulose 5-phosphate; D-Xylulose 5-phosphate; 3-Phospho-D-glyceroyl phosphate; D-Erythrose 4-phosphate; D-Fructose 1,6-bisphosphate; Sedoheptulose 1,7-bisphosphate; D-Ribulose 1,5-bisphosphate; Sedoheptulose 7-phosphate

[Modules complete in this genome]
- C4-dicarboxylic acid cycle, phosphoenolpyruvate carboxykinase type (M00170)
- C4-dicarboxylic acid cycle, NAD - malic enzyme type (M00171)
- C4-dicarboxylic acid cycle, NADP - malic enzyme type (M00172)
- CAM (Crassulacean acid metabolism), dark (M00168)
- Reductive pentose phosphate cycle (Calvin cycle) (M00165)
- CAM (Crassulacean acid metabolism), light (M00169)

[Related pathways]
- Glycolysis / Gluconeogenesis; Phenylalanine, tyrosine and tryptophan biosynthesis; Glyoxylate and dicarboxylate metabolism
